Organism: Haloprofundus marisrubri. Proteins placed by automatic annotation (unreviewed entries).

Sub-pathway: 5-aminolevulinate from L-glutamyl-tRNA(Glu)
Step 1 of 2: glutamyl-tRNA reductase (EC 1.2.1.70). Genes: hemA (AUR64_16550, A0A0W1R7I9)
  (S)-4-amino-5-oxopentanoate + tRNA(Glu) + NADP(+) = L-glutamyl-tRNA(Glu) + NADPH + H(+) [RHEA:12344]
Step 2 of 2: glutamate-1-semialdehyde 2,1-aminomutase (EC 5.4.3.8). Genes: hemL (AUR64_01360, A0A0W1R3J1)
  (S)-4-amino-5-oxopentanoate = 5-aminolevulinate [RHEA:14265]

Sub-pathway: coproporphyrinogen-III from 5-aminolevulinate
Step 1 of 4: porphobilinogen synthase (EC 4.2.1.24). Genes: AUR64_01340 (A0A0W1R3M2)
  2 5-aminolevulinate = porphobilinogen + 2 H2O + H(+) [RHEA:24064]

Pathway: protoporphyrin-IX biosynthesis (porphyrin-containing compound metabolism) in Haloprofundus marisrubri.
